L-serine biosynthesis in Virgibacillus pantothenticus

Class: Amino-acid biosynthesis. Proteins placed by automatic annotation (unreviewed entries).

Sub-pathway: L-serine from 3-phospho-D-glycerate
Step 1 of 3: phosphoglycerate dehydrogenase (EC 1.1.1.95); 2-oxoglutarate reductase (EC 1.1.1.399). Genes: AFK71_03310 (A0A0L0QTE6)
  (2R)-3-phosphoglycerate + NAD(+) = 3-phosphooxypyruvate + NADH + H(+) [RHEA:12641]
  (R)-2-hydroxyglutarate + NAD(+) = 2-oxoglutarate + NADH + H(+) [RHEA:49612]
